Organism: Homo sapiens
Evidence: text mining, prediction, high-throughput screens or automatic expansion of pathway diagrams; not curated as such by hand

Text-mined or predicted regulation:
- Transcription factors without a cited paper, each regulates transcription of [this gene product]: CTCF, FOXA1, GATA3, PRDM14, TAL1 [PAZAR, DoRothEA confidence D]

Target: OXGR1
Identifier: Q96P68
Protein name: 2-oxoglutarate receptor 1